Glycine biosynthesis in Neoluteolibacter luteus

Class: Amino-acid biosynthesis. Proteins placed by automatic annotation (unreviewed entries).

Sub-pathway: glycine from L-serine
Step 1 of 1: glycine hydroxymethyltransferase (EC 2.1.2.1). Genes: rpiB (HHL09_17275, A0A858RLH5), glyA (HHL09_24735, A0A858RR86)
  (6R)-5,10-methylene-5,6,7,8-tetrahydrofolate + glycine + H2O = (6S)-5,6,7,8-tetrahydrofolate + L-serine [RHEA:15481]
